# RNA biosynthesis > RNA polymerase II-dependent transcription > transcription co-activation > SAGA complex

Organism: Ananas comosus
Source: MapMan bin assignment (PLAZA 5.0)

RNA biosynthesis > RNA polymerase II-dependent transcription > transcription co-activation > SAGA complex > HAT histone acetyltransferase module (5):
- Aco001574
- Aco003582
- Aco004823
- Aco025371
- LOC109711468 (histone acetyltransferase GCN5)

RNA biosynthesis > RNA polymerase II-dependent transcription > transcription co-activation > SAGA complex > DUB histone deubiquitinating module (6):
- Aco006641
- Aco018176
- Aco022402
- Aco023424
- Aco024333
- LOC109709458 (SAGA-associated factor 11 homolog)

RNA biosynthesis > RNA polymerase II-dependent transcription > transcription co-activation > SAGA complex > SPT recruitment module (9):
- Aco003563
- Aco004909
- Aco007384
- Aco012227
- LOC109706500 (uncharacterized LOC109706500)
- LOC109716022 (uncharacterized LOC109716022)
- LOC109720586 (uncharacterized LOC109720586)
- LOC109721259 (chromatin modification-related protein eaf-1)
- LOC109723843 (transformation/transcription domain-associated protein-like)

RNA biosynthesis > RNA polymerase II-dependent transcription > transcription co-activation > SAGA complex > component CHR5 (1):
- LOC109724328 (protein CHROMATIN REMODELING 5)

Identifier: 15.3.4.3
Parent bin: RNA biosynthesis > RNA polymerase II-dependent transcription > transcription co-activation
Child terms with annotated genes: RNA biosynthesis > RNA polymerase II-dependent transcription > transcription co-activation > SAGA complex > HAT histone acetyltransferase module (5); RNA biosynthesis > RNA polymerase II-dependent transcription > transcription co-activation > SAGA complex > DUB histone deubiquitinating module (6); RNA biosynthesis > RNA polymerase II-dependent transcription > transcription co-activation > SAGA complex > SPT recruitment module (9); RNA biosynthesis > RNA polymerase II-dependent transcription > transcription co-activation > SAGA complex > component CHR5 (1)
